glutathione biosynthesis

Organism: Coccomyxa subellipsoidea C-169
Source: CsubellipsoideaCyc 1.0 (computationally predicted pathway/genome database)

Reaction steps:
1. L-glutamate + L-cysteine + ATP => H+ + γ-L-glutamyl-L-cysteine + phosphate + ADP (EC 6.3.2.2; GLUTCYSLIG-RXN)
   enzyme: glutamate-cysteine ligase, encoded by 29492; evidence: computational
2. glycine + γ-L-glutamyl-L-cysteine + ATP => H+ + glutathione + phosphate + ADP (EC 6.3.2.3; GLUTATHIONE-SYN-RXN)
   enzyme: glutathione synthetase, encoded by 52209; evidence: computational

Genes (2): 29492, 52209

Identifier: GLUTATHIONESYN-PWY
Pathway class: Reductant Biosynthesis
Part of: γ-glutamyl cycle
Evidence: computational

Summary:
Supporting evidence for this pathway in Coccomyxa subellipsoidea C-169: This pathway is on the list of Common Viridiplantae Pathways, which includes pathways that are thought to be present in all or most Viridiplantae species including algae. 

Summary from MetaCyc:

General Background

Thiols are compounds that play a major role in the detoxification of stress-inducing factors. In mammals, the major thiol is the tripeptide glutathione (γ-Glu-Cys-Gly, known as GSH). Toxins are conjugated to GSH in the liver by a dedicated enzyme, resulting in a cysteine-toxin conjugate. The conjugate is acetylated in the kidney to form mercapturate, and is then excreted [PMID 8145281] (see glutathione-mediated detoxification I). In addition to oxidative stress management, low molecular weight thiols have been found to be involved in critical cellular processes including DNA synthesis and formaldehyde reduction.

Pathogenic bacteria live in a particularly hostile environment, in which the host deliberately generates toxins, including reactive oxygen species, to destroy the invading organism. Thus thiols are particularly important for the survival of these organisms. While GSH is the major thiol in eukaryotic organisms, Gram negative bacteria and the majority of Gram positive bacteria, it is not universal. In some organisms other thiols have taken its role, including coenzyme M, trypanothione, ergothioneine, mycothiol and the ovothiols.

About This Pathway

The synthesis of GSH from its three amino acid precursors L-glutamate, L-cysteine and glycine takes place in the cytosol. GSH is synthesized in all mammalian cells, many plants, and most Gram negative bacteria. In mammals, the liver is a major site of biosynthesis.

GSH is synthesized in a two-step reaction, catalyzed by γ-glutamate-cysteine ligase and by glutathione synthetase, requiring a total of two moles of ATP per mole of GSH. This ATP-dependent coupling of amino acid monomers and elongating peptides by soluble enzymes is very unusual, as oligopeptides are usually formed either by ribosomes or by nonribosomal peptide synthases. A similar mechanism is also found in the formation of the bacterial cell wall pentapeptide.

The first step in glutathione biosynthesis is controlled by negative feedback from its end product, GSH. However, feedback inhibition can be partially prevented by an excess of glutamate that blocks the regulatory site on the enzyme [PMID 6151157, 6137189]. When GSH is consumed and feedback inhibition is lost, the availability of cysteine as a precursor can become the limiting factor [PMID 9755286].

In plants 

Glutathione is an antioxidant that counteracts reactive oxygen species thus reducing oxidative stress. It is recognized as a major player in detoxifying xenobiotics [PMID 16665956] by forming less reactive or storage conjugates catalyzed by GHS S-transferases [PMID 15012285]. Glutathione has also been reported to detoxify air pollutants such as ozone and sulfur dioxide [PMID 16668420].

GHS is discussed as important storage form of reduced sulfur regulating inter-organ sulfur allocation and its biosynthesis seems to be coupled with the sulfate assimilation pathway (see sulfate reduction II (assimilatory)) [PMID 12481075]. As a precursor for phytochelatin, the principal metal-binding agent in plants, glutathione is considered a vital component for the detoxification of heavy metals [PMID 16594069, 11402187].

The biosynthesis of glutathione is universally catalyzed in all organisms by two enzymes, glutamate-cysteine ligase [PMID 7937837] [PMID 15180996] regarded as the rate-limiting step of the pathway [PMID 1112810] and glutathione synthetase [PMID 8612643] [PMID 8914526] [PMID 15302873].

The regulation of the plant enzymes is unlike those reported from other eucaryotes. For the glutamate-cysteine ligase a conformational change has been observed as means to modify enzyme activities in response to redox conditions. That differs from mammalian enzymes that regulate activity through a regulatory subunit of the enzyme [PMID 15180996].
